Protoporphyrin-IX biosynthesis in Kluyvera genomosp. 2

Class: Porphyrin-containing compound metabolism. Proteins placed by automatic annotation (unreviewed entries).

Sub-pathway: 5-aminolevulinate from L-glutamyl-tRNA(Glu)
Step 1 of 2: glutamyl-tRNA reductase (EC 1.2.1.70). Genes: hemA (C8256_10930, A0A2T2Y227)
  (S)-4-amino-5-oxopentanoate + tRNA(Glu) + NADP(+) = L-glutamyl-tRNA(Glu) + NADPH + H(+) [RHEA:12344]
Step 2 of 2: glutamate-1-semialdehyde 2,1-aminomutase (EC 5.4.3.8). Genes: hemL (C8256_07810, A0A2T2Y4S6)
  (S)-4-amino-5-oxopentanoate = 5-aminolevulinate [RHEA:14265]

Sub-pathway: coproporphyrinogen-III from 5-aminolevulinate
Step 1 of 4: porphobilinogen synthase (EC 4.2.1.24). Genes: C8256_15140 (A0A2T2Y0E7)
  2 5-aminolevulinate = porphobilinogen + 2 H2O + H(+) [RHEA:24064]
Step 2 of 4: hydroxymethylbilane synthase (EC 2.5.1.61). Genes: hemC (C8256_20120, A0A2T2XXU0)
  4 porphobilinogen + H2O = hydroxymethylbilane + 4 NH4(+) [RHEA:13185]
Step 3 of 4: uroporphyrinogen-III synthase (EC 4.2.1.75). Genes: C8256_20115 (A0A2T2XXQ9)
  hydroxymethylbilane = uroporphyrinogen III + H2O [RHEA:18965]
Step 4 of 4: uroporphyrinogen decarboxylase (EC 4.1.1.37). Genes: hemE (C8256_23150, A0A2T2XW12)
  uroporphyrinogen III + 4 H(+) = coproporphyrinogen III + 4 CO2 [RHEA:19865]

Sub-pathway: protoporphyrinogen-IX from coproporphyrinogen-III (AdoMet route)
Step 1 of 1: coproporphyrinogen dehydrogenase (EC 1.3.98.3). Genes: hemN (C8256_18395, A0A2T2XYA1)
  coproporphyrinogen III + 2 S-adenosyl-L-methionine = protoporphyrinogen IX + 2 5'-deoxyadenosine + 2 L-methionine + 2 CO2 [RHEA:15425]

Sub-pathway: protoporphyrinogen-IX from coproporphyrinogen-III (O2 route)
Step 1 of 1: coproporphyrinogen oxidase (EC 1.3.3.3). Genes: hemF (C8256_00765, A0A2T2Y7P5)
  coproporphyrinogen III + O2 + 2 H(+) = protoporphyrinogen IX + 2 CO2 + 2 H2O [RHEA:18257]

Sub-pathway: protoporphyrin-IX from protoporphyrinogen-IX
Step 1 of 1: protoporphyrinogen IX dehydrogenase (quinone) (EC 1.3.5.3). Genes: hemG (C8256_20330, A0A2T2XXU8)
  protoporphyrinogen IX + 3 a quinone = protoporphyrin IX + 3 a quinol [RHEA:65032]
  protoporphyrinogen IX + 3 a ubiquinone = protoporphyrin IX + 3 a ubiquinol [RHEA:63936]
  protoporphyrinogen IX + 3 a menaquinone = protoporphyrin IX + 3 a menaquinol [RHEA:27409]
